Organism: Capsicum annuum
Source: MapMan bin assignment (PLAZA 5.0)

Genes assigned to this bin (2):
- CAN.G1330.38
- CAN.G868.5

MapMan bin: Chromatin organisation > DNA methylation > RNA-independent DNA methylation > DNA methyltransferase (MET)
Identifier: 12.5.2.2
Parent bin: Chromatin organisation > DNA methylation > RNA-independent DNA methylation
